TRNA-queuosine biosynthesis in Simplicispira metamorpha

Class: tRNA modification. Proteins placed by automatic annotation (unreviewed entries).

Member: preQ1 synthase (EC 1.7.1.13). Genes: queF (EV674_104113, A0A4R2NEH3)
  7-aminomethyl-7-carbaguanine + 2 NADP(+) = 7-cyano-7-carbaguanine + 2 NADPH + 3 H(+) [RHEA:13409]
Member: tRNA-guanosine(34) preQ1 transglycosylase (EC 2.4.2.29). Genes: tgt (EV674_11817, A0A4R2N663)
  7-aminomethyl-7-carbaguanine + guanosine(34) in tRNA = 7-aminomethyl-7-carbaguanosine(34) in tRNA + guanine [RHEA:24104]
Member: S-adenosylmethionine:tRNA ribosyltransferase-isomerase (EC 2.4.99.17). Genes: queA (EV674_10183, A0A4R2NH18)
  7-aminomethyl-7-carbaguanosine(34) in tRNA + S-adenosyl-L-methionine = epoxyqueuosine(34) in tRNA + adenine + L-methionine + 2 H(+) [RHEA:32155]
Member: epoxyqueuosine reductase (EC 1.17.99.6). Genes: queG (EV674_10255, A0A4R2NFN3)
  epoxyqueuosine(34) in tRNA + AH2 = queuosine(34) in tRNA + A + H2O [RHEA:32159]
